Secondary metabolism > terpenoids > carotenoid biosynthesis > carotenes > phytoene synthase (PSY)
Secale cereale, MapMan bin assignment (PLAZA 5.0)

Identifier: 9.1.6.1.1
Parent bin: Secondary metabolism > terpenoids > carotenoid biosynthesis > carotenes

Genes assigned to this bin (4):
- GWHGASIY025839
- GWHGASIY027895
- GWHGASIY036039
- GWHGASIY036120
